Organism: Triticum urartu

Inferred computationally, by protein orthology, from the curated rice pathway; names of forms and residue numbers follow that pathway's proteins.

Steps (the source gives no order; links and order are inferred where one step's product is used by another):

Step 1. Expression of ELF3
Outputs: Homologues of ELF3
Takes place in: nucleoplasm
Where:
  Homologues of ELF3 = any of ELF3
Leads to: step 2

Step 2. Expression of PRR95
Outputs: LOC125510106
Takes place in: nucleoplasm
Inhibitors (-): Homologues of ELF3
Leads to: step 3

Step 3. Expression of CCA1
Outputs: LHY
Takes place in: nucleoplasm
Activated by: CK2 alpha:CK2 beta | PIF3:PHYA
Inhibitors (-): LOC125550967 | LOC125510106 | LOC125535462 | TuG1812G0700002171.01
Where:
  CK2 alpha:CK2 beta = complex of CK2 beta, LOC125510683
  CK2 beta = any of LOC125513656, TuG1812G0200002852.01
  PIF3:PHYA = complex of Ghost homologue of PIF3, PHYA
Leads to: step 5, step 4

Step 4. Phosphorylation of CCA1
LHY + ATP => ADP + phosphorylated LHY
Takes place in: nucleoplasm
Catalyst: CK2 alpha:CK2 beta, protein serine/threonine kinase activity (EC 2.7.11.-)
Leads to: step 5

Step 5. Expression of PRR1/TOC1
Outputs: LOC125513584
Takes place in: nucleoplasm
Activated by: GI
Inhibitors (-): LHY
Leads to: step 6, step 14

Step 6. Expression of CHE
Outputs: TuG1812G0700002171.01
Takes place in: nucleoplasm
Inhibitors (-): LOC125513584
Leads to: step 3

Step 7. conversion of active PHYA into inactive PHYA
PHYA (active) => PHYA (inactive)
Takes place in: cytosol
Leads to: step 9, step 8

Step 8. conversion of inactive PHYA into active PHYA
PHYA (inactive) => PHYA (active)
Takes place in: cytosol
Leads to: step 9, step 7

Step 9. translocation of PHYA from cytosol to nucleoplasm
PHYA [cytosol] => PHYA [nucleoplasm]

Step 10. conversion of active PHYB into inactive PHYB
LOC125551888 (active) => LOC125551888 (inactive)
Takes place in: cytosol
Activated by: Far-red light
Where:
  Far-red light = photon
Leads to: step 12, step 11

Step 11. conversion of inactive PHYB into active PHYB
LOC125551888 (inactive) => LOC125551888 (active)
Takes place in: cytosol
Activated by: Red light
Inhibitors (-): Homologues of ELF3
Where:
  Red light = photon
Leads to: step 12, step 10

Step 12. translocation of PHYB from cytosol to nucleoplasm
LOC125551888 [cytosol] => LOC125551888 [nucleoplasm]

Step 13. Stabilization of ZTL
ZTL + GI => ZTL:GI
Takes place in: nucleoplasm
Catalyst: ZTL, blue light photoreceptor activity
Where:
  ZTL = any of LOC125523458, LOC125514937
  ZTL:GI = complex of ZTL, GI
Leads to: step 14

Step 14. ubiquitin mediated degradation of TOC1
Inputs: LOC125513584
Takes place in: nucleoplasm
Inhibitors (-): ZTL:GI

Step 15. ubiquitin mediated degradation of GI protein
Inputs: GI
Takes place in: nucleoplasm
Inhibitors (-): COP1:ELF3
Where:
  COP1:ELF3 = complex of Ghost homologue of COP1, Homologues of ELF3

Step 16. Formation of FKF1:GI complex under blue light
FKF1 + GI => FKF1:GI
Takes place in: nucleoplasm
Catalyst: FKF1, blue light photoreceptor activity
Where:
  FKF1:GI = complex of FKF1, GI

Step 17. Activation of CRY
Outputs: CRY
Takes place in: nucleoplasm
Activated by: Blue light
Where:
  CRY = any of LOC125512786, CRY2
  Blue light = photon

Step 18. ubiquitin mediated degradation of HY5
Inputs: LOC125512388
Takes place in: nucleoplasm
Inhibitors (-): COP1:SPA1
Where:
  COP1:SPA1 = complex of Ghost homologue of COP1, TuG1812G0100004479.01

Participating genes (20): CRY2, ELF3, FKF1, GI, LHY, LOC125510106, LOC125510683, LOC125512388, LOC125512786, LOC125513584, LOC125513656, LOC125514937, LOC125523458, LOC125535462, LOC125550967, LOC125551888, PHYA, TuG1812G0100004479.01, TuG1812G0200002852.01, TuG1812G0700002171.01

These steps make up the pathway: Circadian rhythm
Plant Reactome R-TUR-8933811; GO: circadian rhythm (GO:0007623)